MapMan bin: Redox homeostasis > ascorbate-based redox regulation > ascorbate metabolism > L-galactose biosynthesis pathway > GDP-D-mannose pyrophosphorylase (VTC1)
Species: Hordeum vulgare
Database: MapMan bin assignment (PLAZA 5.0)
Identifier: 10.5.6.1.3
Parent bin: Redox homeostasis > ascorbate-based redox regulation > ascorbate metabolism > L-galactose biosynthesis pathway

Genes assigned to this bin (2):
- Horvu_MOREX_3H01G527700
- Horvu_MOREX_4H01G332900
